EMBL GEMs Kiloniella spongiae MEBiC09566: Exchange and demand reactions
Organism: Kiloniella spongiae MEBiC09566
131 reactions.

Boundary reactions, extracellular space, both ways: D-Glucose; H2O; 2',3'-Cyclic AMP; 2',3'-Cyclic CMP; 2',3'-Cyclic GMP; 2',3'-Cyclic UMP; H+; 2-Phosphoglycolate; L-Leucine; 3'-AMP; 3'-cmp; 3'-GMP; 3-Methylbutanoic acid; 3'-UMP; 4-Hydroxybenzaldehyde; L-Alanine; Chloride; 5-Methylthio-D-ribose; L-Arabinose; Acetoacetate; Acetaldehyde; Acetate; Choline; Phosphate; Ammonium; Agmatine; D-Alanyl-D-alanine; D-Alanine; L-Glutamine; Glycine; L-Threonine; L-Arginine; N-Acetyl-D-glucosamine(anhydrous)N-Acetylmuramic acid; D Arabinose; Fe3+; L-Lysine; Ornithine; L-Aspartate; Potassium; L-Proline; Methanol; Butanol; Butyrate (n-C4:0); Benzaldehyde; Calcium; Choline sulfate; Citrate; Magnesium; Mn2+; Co2+; Zinc; Succinate; Formate; Oxalate; CO2; Core oligosaccharide lipid A; Cu2+; Cu+; O2; L-Glutamate; Decanoate (n-C10:0); 2-Dehydro-3-deoxy-D-gluconate; Deoxyribose; D-Serine; Ethanolamine; Ethanol; H2; Fe2+; Enterochelin; Fe-enterobactin; D-Fructose; D-Glucose 1-phosphate; Sn-Glycero-3-phosphocholine; Sn-Glycero-3-phosphoethanolamine; Sn-Glycero-3-phospho-1-inositol; Glycerophosphoserine; D-Gluconate; D-Glucarate; D-Glucuronate; Glycerol 3-phosphate; Glycine betaine; Glycerol 2-phosphate; Glycerol; 4-Amino-4-deoxy-L-arabinose modified core oligosaccharide lipid A (G. metallireducens, variant 1); Hydrogen sulfide; Hexanesulfonate; L-Histidine; 4-Hydroxyphenylacetate; Hypoxanthine; Taurine; L-Isoleucine; Isethionic acid; KDO(2)-lipid IV(A); KDO(2)-lipid (A); Maltoheptaose; D-Mannose 1-phosphate; L-Methionine; Molybdate; NMN; Nitrite; N Ribosylnicotinamide C11H15N2O5; Nitrate; Nitric oxide; Octanoate (n-C8:0); Phenylacetic acid; Phthiocerol dimycocerosate A (Mtb); Propionate (n-C3:0); Phenylpropanoate; L-Prolinylglycine; Putrescine; Pyruvate; Sulfate; L-Valine; Raffinose; Spermidine; D-Ribose; D-Sorbitol; Sulfur; Sucrose; D-tartrate; Thiamin; Toluene; Trehalose; Xanthine.
Boundary reactions, cytosol, leaves the system: 2-Octaprenyl-6-hydroxyphenol; 4-Hydroxy-benzyl alcohol; 5'-deoxyribose; Bis-molybdopterin guanine dinucleotide; Heme O; Lipoate (protein bound); Siroheme.